# Paenarthrobacter sp. AMU7

Carbohydrate-active enzymes of this genome, by CAZy family (locus or protein name [GenBank protein]).
Taxonomy ID: 3162492
Lineage: cellular organisms; Bacteria; Bacillati; Actinomycetota; Actinomycetes; Micrococcales; Micrococcaceae; Paenarthrobacter; unclassified Paenarthrobacter
Glycoside Hydrolases (GH) in 77 proteins; GlycosylTransferases (GT) in 55 proteins; Polysaccharide Lyases (PL) in 9 proteins; Carbohydrate Esterases (CE) in 4 proteins; Carbohydrate-Binding Modules (CBM) in 16 proteins

GH1
  ABQM86_15170 [XDV70295.1]
  ABQM86_01095 [XDV71820.1]
GH2
  ABQM86_15590 [XDV70373.1]
  ABQM86_00910 [XDV73815.1]
GH3
  ABQM86_03455 [XDV72255.1]
  ABQM86_14180 [XDV70108.1]
  ABQM86_06210 [XDV72751.1]
  ABQM86_21605 [XDV71519.1]
  ABQM86_03905 [XDV72336.1]
GH4
  ABQM86_14845 [XDV70234.1]
GH5
  ABQM86_20345 [XDV71279.1]
  ABQM86_20505 [XDV71309.1]
GH8
  ABQM86_02925 [XDV72157.1]
GH13
  ABQM86_01930 [XDV71972.1]
  ABQM86_15470 [XDV70352.1]
  ABQM86_21080 (TreS) [XDV71421.1]
  ABQM86_05125 (TreS) [XDV72554.1]
  ABQM86_05120 [XDV73678.1]
  ABQM86_14880 (TreY) [XDV70240.1]
  ABQM86_05170 (fragment) [XDV72560.1]
  ABQM86_05165 [XDV72559.1]
GH15
  ABQM86_20600 [XDV71327.1]
  ABQM86_19160 [XDV71054.1]
GH16+CBM13
  ABQM86_04500 [XDV72445.1]
GH20
  ABQM86_05225 [XDV72570.1]
GH25
  ABQM86_13780 [XDV70034.1]
GH26
  ABQM86_04485 [XDV72442.1]
  ABQM86_02430 [XDV72065.1]
GH28
  ABQM86_16450 (fragment) [XDV70539.1]
GH29
  ABQM86_03730 [XDV72303.1]
  ABQM86_19535 [XDV71120.1]
GH30+CBM13
  ABQM86_18465 [XDV70924.1]
GH31+CBM51
  ABQM86_21985 [XDV71590.1]
GH32
  ABQM86_10150 [XDV73490.1]
  ABQM86_05335 [XDV72589.1]
  ABQM86_16015 [XDV70454.1]
  ABQM86_05330 [XDV72588.1]
  ABQM86_10155 [XDV73721.1]
  ABQM86_04120 [XDV72376.1]
  ABQM86_07475 [XDV72992.1]
GH32+CBM38
  ABQM86_04155 [XDV72382.1]
GH32+CBM38+CBM38+GH32
  ABQM86_03300 (fragment) [XDV72226.1]
GH33
  ABQM86_18320 [XDV70897.1]
  ABQM86_03855 [XDV72327.1]
GH35
  ABQM86_18520 [XDV70935.1]
  ABQM86_14555 [XDV70181.1]
GH36
  ABQM86_17205 [XDV70680.1]
GH38
  ABQM86_05710 [XDV72658.1]
GH42
  ABQM86_16895 [XDV70623.1]
  ABQM86_06135 [XDV72738.1]
GH43
  ABQM86_06760 [XDV72858.1]
GH51
  ABQM86_01830 [XDV71955.1]
  ABQM86_04085 [XDV72369.1]
GH65
  ABQM86_02375 [XDV72055.1]
GH68
  ABQM86_07480 [XDV72993.1]
GH76
  ABQM86_04360 [XDV72420.1]
GH84
  ABQM86_00060 [XDV71624.1]
GH91
  ABQM86_04150 [XDV72381.1]
  ABQM86_04110 [XDV72374.1]
GH101+CBM51+CBM51
  ABQM86_07775 [XDV73050.1]
GH105
  ABQM86_20315 [XDV71273.1]
GH154
  ABQM86_20150 [XDV71240.1]
  ABQM86_20535 [XDV71315.1]
  ABQM86_18480 [XDV70927.1]
GH171
  ABQM86_21600 [XDV71518.1]
GH176
  ABQM86_04100 [XDV72372.1]
  ABQM86_03140 [XDV72196.1]
GH184
  ABQM86_14415 [XDV70154.1]
GHnc
  ABQM86_07215 [XDV72942.1]
  ABQM86_04700 [XDV72478.1]
GT1
  ABQM86_01560 [XDV71905.1]
GT2
  ABQM86_16475 [XDV70544.1]
  ABQM86_15050 [XDV73765.1]
  ABQM86_16545 [XDV70556.1]
  ABQM86_04495 [XDV72444.1]
  ABQM86_13805 [XDV70038.1]
  ABQM86_04405 [XDV72429.1]
  ABQM86_16195 [XDV70488.1]
  ABQM86_03800 [XDV72317.1]
  ABQM86_00070 [XDV71626.1]
  ABQM86_17670 [XDV70770.1]
  ABQM86_21055 [XDV71416.1]
  ABQM86_13830 [XDV70043.1]
  ABQM86_18180 [XDV70870.1]
  ABQM86_13475 [XDV69981.1]
  ABQM86_11015 [XDV69527.1]
  ABQM86_11170 [XDV69557.1]
GT4
  ABQM86_16470 [XDV70543.1]
  ABQM86_11025 [XDV69529.1]
  ABQM86_16385 [XDV70526.1]
  ABQM86_00650 [XDV71736.1]
  ABQM86_01305 [XDV71862.1]
  ABQM86_06450 [XDV72799.1]
  ABQM86_11790 [XDV69677.1]
  ABQM86_16180 [XDV70485.1]
  ABQM86_16460 [XDV70541.1]
  ABQM86_16225 [XDV70494.1]
  ABQM86_14855 (MshA) [XDV70236.1]
  ABQM86_04095 [XDV72371.1]
  ABQM86_16380 [XDV70525.1]
  ABQM86_16230 [XDV70495.1]
  ABQM86_04660 [XDV72470.1]
  ABQM86_10935 (GlgA) [XDV73644.1]
  ABQM86_00655 [XDV71737.1]
  ABQM86_07940 [XDV73080.1]
GT9
  ABQM86_01285 [XDV71858.1]
  ABQM86_01295 [XDV71860.1]
  ABQM86_01325 [XDV71866.1]
GT20
  ABQM86_05240 [XDV72573.1]
GT26
  ABQM86_13480 [XDV69982.1]
GT26+GT2+GT2
  ABQM86_11045 [XDV69533.1]
GT28
  ABQM86_08970 (MurG) [XDV73271.1]
GT35
  ABQM86_05115 (GlgP) [XDV72553.1]
GT39
  ABQM86_07180 [XDV72936.1]
GT51
  ABQM86_17485 [XDV70734.1]
  ABQM86_17240 [XDV70687.1]
GT87
  ABQM86_15560 (fragment) [XDV70367.1]
  ABQM86_15555 (fragment) [XDV70366.1]
  ABQM86_15615 [XDV70378.1]
GT119
  ABQM86_00150 [XDV71641.1]
  ABQM86_08965 (FtsW) [XDV73270.1]
GTnc
  ABQM86_07115 [XDV73698.1]
  ABQM86_17575 [XDV70751.1]
  ABQM86_01300 [XDV71861.1]
PL8
  ABQM86_15780 [XDV70409.1]
  ABQM86_17470 [XDV70731.1]
PL11
  ABQM86_17610 [XDV70758.1]
PL26
  ABQM86_17595 [XDV70755.1]
PL33
  ABQM86_18490 [XDV70929.1]
PL35
  ABQM86_20300 [XDV71270.1]
PLnc
  ABQM86_20510 [XDV71310.1]
  ABQM86_20340 [XDV71278.1]
  ABQM86_16175 [XDV70484.1]
CE7
  ABQM86_16820 [XDV70609.1]
CE9
  ABQM86_13395 (NagA) [XDV69967.1]
CE12
  ABQM86_16830 [XDV70611.1]
CE14
  ABQM86_06990 (McA) [XDV72901.1]
CBM48+GH13
  ABQM86_05130 [XDV72555.1]
  ABQM86_14875 (TreZ) [XDV73763.1]
  ABQM86_05080 (GlgX) [XDV72546.1]
  ABQM86_14885 (GlgX) [XDV70241.1]
CBM50
  ABQM86_13900 [XDV70055.1]
  ABQM86_08445 [XDV73175.1]
  ABQM86_15515 [XDV70358.1]
CBM50+CBM50+CBM50+GH23
  ABQM86_08895 [XDV73256.1]
CBM51+GH136
  ABQM86_06335 [XDV72776.1]
CBM67+GH78
  ABQM86_16860 [XDV70617.1]